Exopolysaccharide biosynthesis - Flavobacterium ammoniigenes
KEGG pathway fan00543
Organism: Flavobacterium ammoniigenes (Prokaryotes > Bacteria > Bacteroidota > Flavobacterium)
Projected from a reference pathway through KEGG orthologs, so not all of it need apply to this organism.
Class: Metabolism > Glycan biosynthesis and metabolism

Extracellular polysaccharides or exopolysaccharides (EPS) are diverse macromolecules synthesized by microorganisms and secreted into the surrounding environment. Major parts of biofilms for bacterial communities are formed by exopolysaccharides, such as colonic acid, alginate, Psl polysaccharide, poly-N-acetyl-glucosamine and vibrio polysaccharide. Other examples of EPSs include amylovoran and stewartan in plant-pathogenic bacteria, as well as industrially used xanthan.

## Genes
  GENT5_10390: O-acyltransferase [K19294]
  GENT5_11980: hypothetical protein [K00640; EC 2.3.1.30]
